AMP biosynthesis via salvage pathway in Ureibacillus endophyticus

Class: Purine metabolism. Proteins placed by automatic annotation (unreviewed entries).

Sub-pathway: AMP from ADP
Step 1 of 1: adenylate kinase (EC 2.7.4.3). Genes: adk (D8M03_07750, A0A494Z4K9)
  AMP + ATP = 2 ADP [RHEA:12973]

Sub-pathway: AMP from adenine
Step 1 of 1: adenine phosphoribosyltransferase (EC 2.4.2.7). Genes: apt (D8M03_01195, A0A494ZBL1)
  AMP + diphosphate = 5-phospho-alpha-D-ribose 1-diphosphate + adenine [RHEA:16609]
